Fatty acid degradation - Myxococcus virescens
KEGG pathway mvh00071
Organism: Myxococcus virescens (Prokaryotes > Bacteria > Myxococcota > Myxococcus)
The steps and any description are KEGG's general ones. This genome's genes are matched to them by orthology.
Only part of this genome's gene assignments is listed here.
Class: Metabolism > Lipid metabolism

Reactions
Hexadecanoic acid <=> Palmitoyl-CoA. ATP + Hexadecanoic acid + CoA <=> AMP + Palmitoyl-CoA + Diphosphate (R01280, EC 6.2.1.3). Catalysed by long-chain-fatty-acid---CoA ligase: ACN6A1_23745.
Primary alcohol <=> Aldehyde. Primary alcohol + NAD+ <=> Aldehyde + NADH + H+ (R00623, EC 1.1.1.1). Catalysed by S-(hydroxymethyl)glutathione dehydrogenase / alcohol dehydrogenase: ACN6A1_01195.
Aldehyde <=> Fatty acid. Aldehyde + NAD+ + H2O <=> Fatty acid + NADH + H+ (R00631, EC 1.2.1.3). Catalysed by aldehyde dehydrogenase (NAD+): ACN6A1_01715, ACN6A1_33585, ACN6A1_33590.

Modules complete in this genome
beta-Oxidation, acyl-CoA synthesis (M00086)
